Organism: Capsella grandiflora
Source: CgrandifloraCyc enzyme list, placed on PMN pathways by enzyme name (computationally predicted pathway/genome database)

Reaction steps:
1. an oxidized electron carrier + glycolate => a reduced two electron carrier + glyoxylate (EC 1.1.99.14)
   enzyme: glycolate dehydrogenase, encoded by Cagra.7254s0014, Cagra.2117s0006
2. acetyl-CoA + H2O + glyoxylate => H+ + (S)-malate + coenzyme A (EC 2.3.3.9)
   enzyme: malate synthase A, encoded by Cagra.0635s0008, Cagra.0154s0018

Genes (4): Cagra.7254s0014, Cagra.2117s0006, Cagra.0635s0008, Cagra.0154s0018

Pathway name: glycolate and glyoxylate degradation II

Identifier: GLYOXDEG-PWY
Synonyms: glyoxylate degradation
Pathway class: Glycolate Degradation
Evidence in the reference record: experimental

Summary (from the reference record of this pathway):
General background: Glycolate as an intermediate of the photorespiration pathway as well as glyoxylate an compound involved in the glyoxylate cycle are compounds that can branch off from those pathways. Both compounds are recycled as carbon and energy source in the glycolate and glyoxylate degradation (this pathway) which channels the metabolism towards the TCA cycle II (plants and fungi), the central component of carbohydrate metabolism. About the pathway: The two reactions of this pathway are embedded in other pathways as well (see photorespiration, glyoxylate cycle). The first step is catalyzed by glycolate dehydrogenase, the enzyme that oxidizes glycolate and forms glyoxylate. It has not been ruled out that the enzyme might be involved in other catalytic activities in vivo as well [PMID 14966218]. The second step is carried out by malate synthase, one of the key enzymes in the glyoxylate cycle. The enzyme has been identified in Arabidopsis and shown to be partially dispensable for lipid utilization and gluconeogenesis in Arabidopsis seedlings [PMID 15272001]. Usually the enzyme participates in storage lipid mobilization in germinating seeds and seedlings of higher plants by catalyzing the condensation of glyoxylate and acetyl coenzyme A to form malate [PMID 2914930].
